Hexose metabolism in Clostridium oryzae

Class: Carbohydrate metabolism. Proteins placed by automatic annotation (unreviewed entries).

Member: aldose 1-epimerase (EC 5.1.3.3). Genes: mro (CLORY_37660, A0A1V4IDU4)
  alpha-D-glucose = beta-D-glucose [RHEA:10264]
